Organism: Rubinisphaera brasiliensis DSM 5305. Proteins placed by automatic annotation (unreviewed entries).

Sub-pathway: UDP from UMP (UMPK route)
Step 1 of 1: UMP kinase (EC 2.7.4.22). Genes: pyrH (Plabr_4344, F0SJS9)
  UMP + ATP = UDP + ADP [RHEA:24400]

Sub-pathway: CTP from UDP
Step 2 of 2: CTP synthase (glutamine hydrolyzing) (EC 6.3.4.2). Genes: pyrG (Plabr_2924, F0SGC4)
  UTP + L-glutamine + ATP + H2O = CTP + L-glutamate + ADP + phosphate + 2 H(+) [RHEA:26426]
  UTP + NH4(+) + ATP = CTP + ADP + phosphate + 2 H(+) [RHEA:16597]
  L-glutamine + H2O = L-glutamate + NH4(+) [RHEA:15889]

Pathway: CTP biosynthesis via de novo pathway (pyrimidine metabolism) in Rubinisphaera brasiliensis DSM 5305.
